L-threonine biosynthesis in Aspergillus minisclerotigenes

Class: Amino-acid biosynthesis. Proteins placed by automatic annotation (unreviewed entries).

Sub-pathway: L-threonine from L-aspartate
Step 3 of 5: homoserine dehydrogenase (EC 1.1.1.3). Genes: BDV30DRAFT_230750 (A0A5N6IQ44), BDV30DRAFT_240760 (A0A5N6IX53)
  L-homoserine + NADP(+) = L-aspartate 4-semialdehyde + NADPH + H(+) [RHEA:15761]
Step 4 of 5: homoserine kinase (EC 2.7.1.39). Genes: BDV30DRAFT_208252 (A0A5N6JAW9)
  L-homoserine + ATP = O-phospho-L-homoserine + ADP + H(+) [RHEA:13985]
